Organism: Caloramator mitchellensis. Proteins placed by automatic annotation (unreviewed entries).

Sub-pathway: S-adenosyl-L-methionine from L-methionine
Step 1 of 1: methionine adenosyltransferase (EC 2.5.1.6). Genes: metK (ABG79_00526, A0A0R3K315)
  L-methionine + ATP + H2O = S-adenosyl-L-methionine + phosphate + diphosphate [RHEA:21080]

Pathway: S-adenosyl-L-methionine biosynthesis (amino-acid biosynthesis) in Caloramator mitchellensis.
